Carbohydrate-active enzymes of one genome, by CAZy family (locus or protein name [GenBank protein]).
Glycoside Hydrolases (GH) in 92 proteins; GlycosylTransferases (GT) in 49 proteins; Carbohydrate Esterases (CE) in 7 proteins; Carbohydrate-Binding Modules (CBM) in 10 proteins

GH1
  ACT009_01915 [YAC42170.1]
  ACT009_14995 [YAC41309.1]
GH2
  ACT009_10115 [YAC40400.1]
  ACT009_17545 [YAC41785.1]
  ACT009_11220 (GalA) [YAC40608.1]
  ACT009_01375 [YAC42070.1]
  ACT009_02040 [YAC42195.1]
GH3
  ACT009_16030 [YAC41502.1]
  ACT009_17730 [YAC41821.1]
  ACT009_10110 [YAC43548.1]
  ACT009_13265 [YAC40983.1]
  ACT009_04150 [YAC43494.1]
  ACT009_09110 (BglX) [YAC40220.1]
  ACT009_08740 [YAC43429.1]
GH5
  ACT009_01940 [YAC42175.1]
  ACT009_10150 [YAC40407.1]
  ACT009_10155 [YAC40408.1]
  ACT009_05750 [YAC42860.1]
GH8
  ACT009_06380 [YAC42980.1]
GH10
  ACT009_04160 [YAC42573.1]
GH13
  ACT009_14075 [YAC41135.1]
  ACT009_15545 (GlgX) [YAC41414.1]
  ACT009_14080 (fragment) [YAC41136.1]
  ACT009_15505 [YAC41407.1]
  ACT009_13365 [YAC43586.1]
  ACT009_02900 (TreY) [YAC42350.1]
  ACT009_13370 [YAC41002.1]
GH15
  ACT009_04060 [YAC42556.1]
GH16
  ACT009_01920 [YAC42171.1]
GH18+CE4+GT2
  ACT009_13965 [YAC41113.1]
GH20
  ACT009_06640 [YAC43031.1]
GH23
  ACT009_11375 [YAC40636.1]
  ACT009_03150 [YAC43484.1]
  ACT009_02350 [YAC42251.1]
  ACT009_03685 [YAC42488.1]
GH25
  ACT009_05355 [YAC42787.1]
GH26
  ACT009_17640 [YAC41804.1]
GH27
  ACT009_10145 [YAC40406.1]
  ACT009_04235 [YAC42587.1]
GH27+CBM51
  ACT009_17120 [YAC41704.1]
GH28
  ACT009_01365 [YAC42068.1]
GH29
  ACT009_02055 [YAC43461.1]
  ACT009_02960 [YAC42359.1]
GH30
  ACT009_13270 [YAC40984.1]
GH31
  ACT009_00355 [YAC41883.1]
  ACT009_10165 [YAC40410.1]
  ACT009_00110 [YAC41837.1]
GH35
  ACT009_00350 [YAC41882.1]
  ACT009_16865 [YAC41655.1]
GH36
  ACT009_17170 [YAC41714.1]
GH37
  ACT009_15255 (TreF) [YAC41359.1]
GH42
  ACT009_08690 [YAC43419.1]
GH43
  ACT009_00095 [YAC41835.1]
  ACT009_04215 [YAC42584.1]
  ACT009_02950 [YAC43477.1]
  ACT009_01955 [YAC42178.1]
  ACT009_13750 [YAC41071.1]
  ACT009_02955 [YAC42358.1]
GH43+CBM6
  ACT009_08745 [YAC43430.1]
GH43+CBM91
  ACT009_04170 [YAC42575.1]
  ACT009_17460 [YAC41771.1]
GH47
  ACT009_13180 [YAC40966.1]
GH51
  ACT009_17470 [YAC41773.1]
  ACT009_02905 [YAC42351.1]
GH55
  ACT009_14640 (fragment) [YAC41241.1]
  ACT009_17685 [YAC41812.1]
  ACT009_17680 [YAC43623.1]
GH67
  ACT009_04155 [YAC42572.1]
GH77
  ACT009_02895 (MalQ) [YAC42349.1]
GH78
  ACT009_02065 (fragment) [YAC42198.1]
GH92
  ACT009_13550 [YAC41037.1]
  ACT009_00100 [YAC43442.1]
GH93
  ACT009_17010 [YAC41683.1]
GH97
  ACT009_13360 [YAC41001.1]
  ACT009_10120 [YAC40401.1]
GH102
  ACT009_00765 (MltA) [YAC41961.1]
GH103
  ACT009_03000 [YAC42366.1]
GH108
  ACT009_07225 [YAC43140.1]
GH130
  ACT009_17550 [YAC41786.1]
  ACT009_08150 [YAC43320.1]
  ACT009_15500 [YAC41406.1]
GH139
  ACT009_06270 [YAC42960.1]
GH144
  ACT009_09095 [YAC40217.1]
GH146
  ACT009_17720 [YAC41819.1]
GH188
  ACT009_13585 [YAC43588.1]
GHnc
  ACT009_08640 [YAC43409.1]
  ACT009_08645 [YAC43410.1]
  ACT009_07525 [YAC43199.1]
  ACT009_15050 [YAC41320.1]
GT1
  ACT009_01815 [YAC42151.1]
  ACT009_02020 [YAC42191.1]
GT2
  ACT009_00530 [YAC41916.1]
  ACT009_14655 [YAC41244.1]
  ACT009_12300 [YAC40807.1]
  ACT009_04980 [YAC43508.1]
  ACT009_00550 [YAC41920.1]
  ACT009_00535 [YAC41917.1]
  ACT009_07870 [YAC43266.1]
  ACT009_14345 [YAC41186.1]
  ACT009_04950 [YAC42714.1]
  ACT009_11615 [YAC40681.1]
  ACT009_00255 [YAC41864.1]
GT4
  ACT009_00545 [YAC41919.1]
  ACT009_05285 [YAC42773.1]
  ACT009_15170 [YAC41342.1]
  ACT009_06530 [YAC43009.1]
  ACT009_06435 [YAC42991.1]
  ACT009_09515 [YAC40294.1]
  ACT009_05445 [YAC42805.1]
  ACT009_00515 [YAC41913.1]
  ACT009_15510 [YAC41408.1]
  ACT009_03335 [YAC42423.1]
  ACT009_09395 [YAC40270.1]
  ACT009_00235 [YAC41860.1]
  ACT009_09380 [YAC40267.1]
  ACT009_08155 [YAC43321.1]
  ACT009_00685 [YAC41946.1]
  ACT009_13900 (fragment) [YAC41100.1]
  ACT009_01655 [YAC42124.1]
  ACT009_01845 (GlF) (fragment) [YAC42157.1]
GT5
  ACT009_15555 (GlgA) [YAC41416.1]
GT8
  ACT009_12010 (fragment) [YAC40754.1]
GT20
  ACT009_04065 [YAC42557.1]
GT26
  ACT009_00480 [YAC41906.1]
GT28
  ACT009_15965 (MurG) [YAC41489.1]
GT35
  ACT009_15570 [YAC41419.1]
GT39
  ACT009_07865 [YAC43265.1]
GT51
  ACT009_11930 [YAC40739.1]
  ACT009_03255 (MtgA) [YAC42408.1]
  ACT009_08225 [YAC43533.1]
  ACT009_11140 [YAC40593.1]
GT119
  ACT009_02575 (RodA) [YAC42288.1]
  ACT009_15960 [YAC41488.1]
GTnc
  ACT009_14660 [YAC41245.1]
  ACT009_10790 [YAC40531.1]
  ACT009_13205 [YAC40971.1]
  ACT009_04955 [YAC42715.1]
CE1
  ACT009_04700 [YAC42670.1]
CE2
  ACT009_17645 [YAC41805.1]
CE9
  ACT009_06620 (NagA) [YAC43027.1]
CE15
  ACT009_16885 [YAC41659.1]
  ACT009_00220 [YAC41857.1]
CE20
  ACT009_13780 [YAC41077.1]
CBM32
  ACT009_09090 [YAC40216.1]
CBM48+GH13
  ACT009_02890 (TreZ) [YAC42348.1]
  ACT009_02885 (GlgX) [YAC42347.1]
  ACT009_15565 (GlgB) [YAC41418.1]
CBM50+CBM50
  ACT009_02775 [YAC42325.1]
CBM85
  ACT009_04165 [YAC42574.1]

The entry described above is Sphingomonas sp. Tas61C01.